Underwater shoot and internode elongation

Organism: Secale cereale
Source: Plant Reactome R-SCR-9030908; GO: response to water (GO:0009415)

Inferred computationally, by protein orthology, from the curated rice pathway; names of forms and residue numbers follow that pathway's proteins.

Parent pathway: Response to submergence

Steps:

Reaction 1: Binding of IPA1 and TBA1
SECCE4Rv1G0244430 -> TB1:IPA1 (SPL14)
Compartment: nucleoplasm
Where:
  TB1:IPA1 (SPL14) = complex of SECCE4Rv1G0244430

Genes (1): SECCE4Rv1G0244430